Organism: Arenicella xantha. Proteins placed by automatic annotation (unreviewed entries).

Member: chorismate lyase (EC 4.1.3.40). Genes: ubiC (DFR28_1011183, A0A395JQ62)
  chorismate = 4-hydroxybenzoate + pyruvate [RHEA:16505]
Member: 4-hydroxybenzoate polyprenyltransferase (EC 2.5.1.39). Genes: ubiA (DFR28_105272, A0A395JGL9)
  all-trans-octaprenyl diphosphate + 4-hydroxybenzoate = 4-hydroxy-3-(all-trans-octaprenyl)benzoate + diphosphate [RHEA:27782]
Member: 2-methoxy-6-polyprenyl-1,4-benzoquinol methylase (EC 2.1.1.201); demethylmenaquinone methyltransferase (EC 2.1.1.163). Genes: ubiE (DFR28_1011010, A0A395JQI4)
  a 2-methoxy-6-(all-trans-polyprenyl)benzene-1,4-diol + S-adenosyl-L-methionine = a 5-methoxy-2-methyl-3-(all-trans-polyprenyl)benzene-1,4-diol + S-adenosyl-L-homocysteine + H(+) [RHEA:28286]
  a 2-demethylmenaquinol + S-adenosyl-L-methionine = a menaquinol + S-adenosyl-L-homocysteine + H(+) [RHEA:42640]
Member: 3-demethylubiquinol 3-O-methyltransferase (EC 2.1.1.64); 2-polyprenyl-6-hydroxyphenol methylase (EC 2.1.1.222). Genes: ubiG (DFR28_102935, A0A395JM56)
  a 3-demethylubiquinol + S-adenosyl-L-methionine = a ubiquinol + S-adenosyl-L-homocysteine + H(+) [RHEA:44380]
  a 3-(all-trans-polyprenyl)benzene-1,2-diol + S-adenosyl-L-methionine = a 2-methoxy-6-(all-trans-polyprenyl)phenol + S-adenosyl-L-homocysteine + H(+) [RHEA:31411]
Member: 3-demethoxyubiquinol 3-hydroxylase (EC 1.14.99.60). Genes: coq7 (DFR28_10117, A0A395JMF2)
  a 5-methoxy-2-methyl-3-(all-trans-polyprenyl)benzene-1,4-diol + AH2 + O2 = a 3-demethylubiquinol + A + H2O [RHEA:50908]
Other members. Genes: ubiK (DFR28_104118, A0A395JGT3), DFR28_10358 (A0A395JID7), ubiJ (DFR28_1011011, A0A395JPQ6), DFR28_1011012 (A0A395JSV7)

Pathway: ubiquinone biosynthesis (cofactor biosynthesis) in Arenicella xantha.
